Organism: Candidatus Uabimicrobium amorphum SRT547, genome GCF_009002475.1 (Planctomycetota); 7 of 12 orthologous groups of one pathway present.

- ribA, GTP cyclohydrolase II (COG0807; EC 3.5.4.25): UABAM_RS11805 (WP_151968209.1, 194 aa), UABAM_RS23530 (WP_151970444.1, 306 aa), UABAM_RS27205 (WP_151971142.1, 932 aa)
- RibD1, Diaminohydroxyphosphoribosylaminopyrimidine deaminase (COG0117; EC 3.5.4.26): UABAM_RS04670 (WP_151966838.1, 360 aa)
- RibD2, 5-amino-6-(5-phosphoribosylamino)uracil reductase (COG1985; EC 1.1.1.193): UABAM_RS04670 (WP_151966838.1, 360 aa), UABAM_RS11810 (WP_151968210.1, 317 aa)
- RibB, 3,4-dihydroxy-2-butanone 4-phosphate synthase (COG0108; EC 4.1.99.12): UABAM_RS04680 (WP_151966840.1, 214 aa)
- RibE, 6,7-dimethyl-8-ribityllumazine synthase (COG0054; EC 2.5.1.78): UABAM_RS04685 (WP_151966841.1, 159 aa)
- RibC, Riboflavin synthase (COG0307; EC 2.5.1.9): UABAM_RS04675 (WP_151966839.1, 208 aa)
- RibF1, FAD synthase (COG0196; EC 2.7.7.2): UABAM_RS17150 (WP_151969236.1, 314 aa)
Not found in this genome: gch3 (COG2429), ArfB (COG1402), RibCA (COG1731), RifK (COG1339), RibL (COG0615)

Pathway or system: Riboflavin/FAD biosynthesis.
